Path2Models BMID000000141280: Phenylalanine metabolism
Organism: Shewanella putrefaciens (strain CN-32 / ATCC BAA-453)
18 reactions and 26 genes.
The model assigns no subsystems; reactions are grouped by the KEGG pathway of their KEGG reaction, so a group may be only a fragment of its pathway. Arrows are two-way because the pipeline did not curate directions.

reaction | equation | compartment | EC | gene rule | PMID
L-Phenylalanine:2-oxoglutarate aminotransferase | 2-oxoglutarate + L-phenylalanine ⇌ keto-phenylpyruvate + L-glutamate | intracellular | 2.6.1.1, 2.6.1.24, 2.6.1.42, 2.6.1.5, 2.6.1.57, 2.6.1.58, 2.6.1.60, 2.6.1.7, 2.6.1.9 | Sputcn32_1945 or Sputcn32_2180 or Sputcn32_2045 or MetaCyc_GHAP_2003_MONOMER or MetaCyc_GHAP_2106_MONOMER | -
Phenylpyruvate:oxygen oxidoreductase (hydroxylating,decarboxylating) | CO(2) + (2-hydroxyphenyl)acetate ⇌ keto-phenylpyruvate + dioxygen | intracellular | 1.13.11.27 | Sputcn32_1670 or MetaCyc_GHAP_1714_MONOMER | -
L-Phenylalanine,tetrahydrobiopterin:oxygen oxidoreductase (4-hydroxylating) | 5,6,7,8-tetrahydrobiopterin + dioxygen + L-phenylalanine ⇌ H2O + D-erythro-7,8-dihydrobiopterin + L-tyrosine zwitterion | intracellular | 1.14.16.1 | Sputcn32_1386 | -
L-Phenylalanine:oxygen 2-oxidoreductase (decarboxylating) | dioxygen + L-phenylalanine ⇌ CO(2) + 2-phenylacetamide | intracellular | 1.11.1.21, 1.11.1.7 | Sputcn32_0415 | -
2-phenylacetamide amidohydrolase | H(+) + H2O + 2-phenylacetamide ⇌ H(+) + NH4(+) + phenylacetate | intracellular | 3.5.1.4 | Sputcn32_2761 | -
L-phenylalanine:NAD+ oxidoreductase (deaminating) | H2O + NAD(+) + L-phenylalanine ⇌ H(+) + NADH(2-) + NH4(+) + keto-phenylpyruvate | intracellular | 1.4.1.20, 1.4.1.9 | Sputcn32_1945 or Sputcn32_2045 or Sputcn32_2180 | -
acetaldehyde:NAD+ oxidoreductase (CoA-acetylating) | H(+) + NADH(2-) + acetyl-CoA(4-) ⇌ CoA + acetaldehyde + NAD(+) | intracellular | 1.2.1.10 | Sputcn32_1811 or MetaCyc_GHAP_203_MONOMER or MetaCyc_GHAP_3051_MONOMER or MetaCyc_GHAP_3087_MONOMER | -
(S)-3-hydroxyacyl-CoA:NAD+ oxidoreductase | H(+) + NADH(2-) + 3-oxoadipyl-CoA(5-) ⇌ 3-hydroxyadipyl-CoA + NAD(+) | intracellular | 1.1.1.157, 1.1.1.35 | Sputcn32_0013 or Sputcn32_2459 | -
(3S)-3-hydroxyacyl-CoA hydro-lyase | H2O + 2,3-didehydroadipoyl-CoA ⇌ 3-hydroxyadipyl-CoA | intracellular | 4.2.1.17 | Sputcn32_0013 or Sputcn32_2459 | -
Phenylethylalcohol:NAD+ oxidoreductase | H(+) + NADH(2-) + phenylacetaldehyde ⇌ 2-phenylethanol + NAD(+) | intracellular | 1.1.1.1, 1.1.1.90 | MetaCyc_GHAP_1857_MONOMER or MetaCyc_GHAP_2235_MONOMER or MetaCyc_GHAP_2564_MONOMER or MetaCyc_GHAP_3357_MONOMER or MetaCyc_GHAP_3545_MONOMER or MetaCyc_GHAP_3644_MONOMER | -
L-Phenylalanine:oxygen oxidoreductase (deaminating) | H2O + dioxygen + L-phenylalanine ⇌ NH4(+) + keto-phenylpyruvate + hydrogen peroxide | intracellular | 1.4.3.2 | Sputcn32_1945 or Sputcn32_2045 or Sputcn32_2180 | -
L-phenylalanine:pyruvate aminotransferase | pyruvate + L-phenylalanine ⇌ keto-phenylpyruvate + L-alanine zwitterion | intracellular | 2.6.1.58 | Sputcn32_1945 or Sputcn32_2045 or Sputcn32_2180 | -
Phenylacetate:CoA ligase | diphosphate(3-) + AMP + phenylacetyl-CoA(4-) ⇌ CoA + ATP + phenylacetate | intracellular | 6.2.1.-, 6.2.1.30 | - | -
phenylacetyl-CoA:oxygen oxidoreductase (1,2-epoxidizing) | H2O + 2-(1,2-epoxy-1,2-dihydrophenyl)acetyl-CoA + NADP(+) ⇌ H(+) + dioxygen + phenylacetyl-CoA(4-) + NADPH | intracellular | 1.14.13.149 | MetaCyc_GHAP_1198_MONOMER | -
Succinyl-CoA:acetyl-CoA C-acyltransferase | CoA + 3-oxoadipyl-CoA(5-) ⇌ acetyl-CoA(4-) + succinyl-CoA(5-) | intracellular | 2.3.1.-, 2.3.1.16, 2.3.1.174 | Sputcn32_0012 or Sputcn32_2460 | -
2-oxepin-2(3H)-ylideneacetyl-CoA hydrolyase | H2O + oxepin-CoA ⇌ 3-oxo-5,6-dehydrosuberyl-CoA semialdehyde | intracellular | 3.7.1.16 | - | -
3-oxo-5,6-dehydrosuberyl-CoA semialdehyde:NADP+ oxidoreductase | H2O + 3-oxo-5,6-dehydrosuberyl-CoA semialdehyde + NADP(+) ⇌ 2 H(+) + 3-oxo-5,6-dehydrosuberyl-CoA + NADPH | intracellular | 1.17.1.7 | - | -
2-(1,2-epoxy-1,2-dihydrophenyl)acetyl-CoA isomerase | oxepin-CoA ⇌ 2-(1,2-epoxy-1,2-dihydrophenyl)acetyl-CoA | intracellular | 5.3.3.18 | MetaCyc_GHAP_779_MONOMER | -